# Fructose and mannose metabolism - Paenibacillus barcinonensis
KEGG pathway pbac00051
Organism: Paenibacillus barcinonensis (Prokaryotes > Bacteria > Bacilli > Paenibacillus)
The steps and any description are KEGG's general ones. This genome's genes are matched to them by orthology.
Class: Metabolism > Carbohydrate metabolism

## GDP-Man biosynthesis, Fru-6P => GDP-Man (module M01000, partly present)
1. D-Fructose 6-phosphate <=> D-Mannose 6-phosphate. D-Mannose 6-phosphate <=> D-Fructose 6-phosphate (R00772, EC 5.3.1.8). Catalysed by mannose-6-phosphate isomerase: HUB98_25070.
2. D-Mannose 6-phosphate <=> D-Mannose 1-phosphate. Reaction R01818. No gene is listed for this step.
3. D-Mannose 1-phosphate => GDP-mannose. GTP + D-Mannose 1-phosphate <=> Diphosphate + GDP-mannose (R00885, EC 2.7.7.13). Catalysed by mannose-1-phosphate guanylyltransferase: HUB98_23225.

## Further reactions
  D-Fructose => D-Fructose 6-phosphate. ATP + D-Fructose <=> ADP + D-Fructose 6-phosphate (R00760, EC 2.7.1.4). Catalysed by fructokinase: HUB98_25385.
  D-Fructose 6-phosphate => D-Fructose 1,6-bisphosphate. ATP + D-Fructose 6-phosphate <=> ADP + D-Fructose 1,6-bisphosphate (R00756, EC 2.7.1.11). Catalysed by 6-phosphofructokinase 1: pfkA (HUB98_27065).
  D-Fructose 1,6-bisphosphate => D-Fructose 6-phosphate. D-Fructose 1,6-bisphosphate + H2O <=> D-Fructose 6-phosphate + Orthophosphate (R00762, EC 3.1.3.11). Catalysed by fructose-1,6-bisphosphatase II: glpX (HUB98_02950).
  D-Fructose 1,6-bisphosphate <=> D-Glyceraldehyde 3-phosphate. D-Fructose 1,6-bisphosphate <=> Glycerone phosphate + D-Glyceraldehyde 3-phosphate (R01068, EC 4.1.2.13). Catalysed by fructose-bisphosphate aldolase, class II: fba (HUB98_17680).
  D-Glyceraldehyde 3-phosphate <=> Glycerone phosphate (R01015, EC 5.3.1.1). Catalysed by triosephosphate isomerase (TIM): HUB98_17985.
  D-Fructose 1-phosphate <=> Glycerone phosphate + D-Glyceraldehyde (R02568, EC 4.1.2.13). Catalysed by fructose-bisphosphate aldolase, class II: fba.
  D-Glyceraldehyde => D-Glyceraldehyde 3-phosphate. ATP + D-Glyceraldehyde <=> ADP + D-Glyceraldehyde 3-phosphate (R01059, EC 2.7.1.28). Catalysed by triose/dihydroxyacetone kinase / FAD-AMP lyase (cyclizing): dhaK (HUB98_21675).
  D-Fructose 1-phosphate => D-Fructose 1,6-bisphosphate. ATP + D-Fructose 1-phosphate <=> ADP + D-Fructose 1,6-bisphosphate (R13203, EC 2.7.1.56). Catalysed by 1-phosphofructokinase: pfkB (HUB98_26820).
  D-Fructose => D-Fructose 1-phosphate. Protein N(pi)-phospho-L-histidine + D-Fructose <=> Protein histidine + D-Fructose 1-phosphate (R03232, EC 2.7.1.202). Catalysed by fructose PTS system EIIBC or EIIC component: HUB98_26825.
  1,4-beta-D-Mannan => D-Mannose. 1,4-beta-D-Mannan + (n-1) H2O <=> n D-Mannose (R01332, EC 3.2.1.78). Catalysed by mannan endo-1,4-beta-mannosidase: HUB98_02955.
  L-Rhamnose <=> L-Rhamnulose (R02437, EC 5.3.1.14). Catalysed by L-rhamnose isomerase: rhaA (HUB98_00620).
  L-Rhamnulose => L-Rhamnulose 1-phosphate. ATP + L-Rhamnulose <=> ADP + L-Rhamnulose 1-phosphate (R03014, EC 2.7.1.5). Catalysed by rhamnulokinase: HUB98_29055, HUB98_02890.
  L-Rhamnulose 1-phosphate => (S)-Lactaldehyde + Glycerone phosphate. L-Rhamnulose 1-phosphate <=> Glycerone phosphate + (S)-Lactaldehyde (R02263, EC 4.1.2.19). Catalysed by rhamnulose-1-phosphate aldolase: rhaD (HUB98_23450).
  D-Sorbitol <=> D-Fructose. D-Sorbitol + NAD+ <=> D-Fructose + NADH + H+ (R00875, EC 1.1.1.14). Catalysed by L-iditol 2-dehydrogenase: HUB98_02745.
  alpha-D-Glucose <=> D-Fructose (R00878, EC 5.3.1.5). Catalysed by xylose isomerase: xylA (HUB98_12800).
  L-Fucose <=> L-Fuculose (R03163, EC 5.3.1.25, 5.3.1.3). Catalysed by L-fucose/D-arabinose isomerase: HUB98_02895.
  L-Fuculose 1-phosphate => (S)-Lactaldehyde + Glycerone phosphate. L-Fuculose 1-phosphate <=> Glycerone phosphate + (S)-Lactaldehyde (R02262, EC 4.1.2.17). Catalysed by L-fuculose-phosphate aldolase: HUB98_02885.
  L-Fucono-1,5-lactone => L-Fuconate. L-Fucono-1,5-lactone + H2O <=> L-Fuconate (R10689, EC 3.1.1.120). Catalysed by L-fucono-1,5-lactonase: HUB98_00650.
  D-Mannitol 1-phosphate <=> D-Fructose 6-phosphate. D-Mannitol 1-phosphate + NAD+ <=> D-Fructose 6-phosphate + NADH + H+ (R00758, EC 1.1.1.17). Catalysed by mannitol-1-phosphate 5-dehydrogenase: HUB98_09370, HUB98_10340.
  Mannitol => D-Mannitol 1-phosphate. Protein N(pi)-phospho-L-histidine + Mannitol <=> Protein histidine + D-Mannitol 1-phosphate (R02704, EC 2.7.1.197). Catalysed by mannitol PTS system EIIA component: HUB98_10345; mannitol PTS system EIICBA or EIICB component: HUB98_10355.
